A KEGG organism pathway
Organism: Brucella pinnipedialis B2/94 (Prokaryotes > Bacteria > Alphaproteobacteria > Brucella)
Genes are placed on KEGG's reference pathway by orthology. The organism may not use every step.

Reactions
trans-Cinnamate => cis-3-(3-Carboxyethenyl)-3,5-cyclohexadiene-1,2-diol. trans-Cinnamate + Oxygen + NADH + H+ <=> cis-3-(3-Carboxyethenyl)-3,5-cyclohexadiene-1,2-diol + NAD+ (R06783, EC 1.14.12.19). Catalysed by 3-phenylpropionate/trans-cinnamate dioxygenase ferredoxin reductase component: BPI_II782.
2-(1,2-Epoxy-1,2-dihydrophenyl)acetyl-CoA <=> 2-Oxepin-2(3H)-ylideneacetyl-CoA (R09837, EC 5.3.3.18). Catalysed by 2-(1,2-epoxy-1,2-dihydrophenyl)acetyl-CoA isomerase: BPI_II562, BPI_II570.
3-Oxo-5,6-dehydrosuberyl-CoA => 5-Carboxy-2-pentenoyl-CoA. 3-Oxo-5,6-dehydrosuberyl-CoA + CoA <=> 5-Carboxy-2-pentenoyl-CoA + Acetyl-CoA (R09839, EC 2.3.1.223). Catalysed by 2-(1,2-epoxy-1,2-dihydrophenyl)acetyl-CoA isomerase: BPI_II562, BPI_II570.
5-Carboxy-2-pentenoyl-CoA => (3S)-3-Hydroxyadipyl-CoA. 5-Carboxy-2-pentenoyl-CoA + H2O <=> (3S)-3-Hydroxyadipyl-CoA (R06942, EC 4.2.1.17). Catalysed by enoyl-CoA hydratase: BPI_I2241, BPI_II220.
(3S)-3-Hydroxyadipyl-CoA => 3-Oxoadipyl-CoA. (3S)-3-Hydroxyadipyl-CoA + NAD+ <=> 3-Oxoadipyl-CoA + NADH + H+ (R06941, EC 1.1.1.157). Catalysed by 3-hydroxybutyryl-CoA dehydrogenase: hbd (BPI_I2028), BPI_II221.
Phenylpropanoate => cis-3-(Carboxy-ethyl)-3,5-cyclo-hexadiene-1,2-diol. Phenylpropanoate + Oxygen + NADH + H+ <=> cis-3-(Carboxy-ethyl)-3,5-cyclo-hexadiene-1,2-diol + NAD+ (R06782, EC 1.14.12.19). Catalysed by 3-phenylpropionate/trans-cinnamate dioxygenase ferredoxin reductase component: BPI_II782.
Phenylpyruvate <=> L-Phenylalanine. L-Phenylalanine + 2-Oxoglutarate <=> Phenylpyruvate + L-Glutamate (R00694, EC 2.6.1.1, 2.6.1.9). Catalysed by aspartate aminotransferase: aspC (BPI_I1550); histidinol-phosphate aminotransferase: hisC (BPI_I2047), BPI_I671.
D-Phenylalanine => Phenylpyruvate. D-Phenylalanine + H2O + Quinone <=> Phenylpyruvate + Ammonia + Hydroquinone (R01374, EC 1.4.5.1). Catalysed by D-amino-acid dehydrogenase: dadA (BPI_II980).
D-Phenylalanine <=> Phenylpyruvate. D-Phenylalanine + 2-Oxoglutarate <=> Phenylpyruvate + D-Glutamate (R01582, EC 2.6.1.21). Catalysed by D-alanine transaminase: BPI_II990.
2-Phenylacetamide => Phenylacetic acid. 2-Phenylacetamide + H2O <=> Phenylacetic acid + Ammonia (R02540, EC 3.5.1.4). Catalysed by amidase: BPI_II1159, BPI_II99.

Name of this pathway: Phenylalanine metabolism - Brucella pinnipedialis B2/94
KEGG pathway bpp00360
Class: Metabolism > Amino acid metabolism
